Cronobacter malonaticus LMG 23826
=================================

Carbohydrate-active enzymes of this genome, by CAZy family (locus or protein name [GenBank protein]).
Taxonomy ID: 1159491
Lineage: cellular organisms; Bacteria; Pseudomonadati; Pseudomonadota; Gammaproteobacteria; Enterobacterales; Enterobacteriaceae; Cronobacter; Cronobacter malonaticus
Glycoside Hydrolases (GH) in 60 proteins; GlycosylTransferases (GT) in 47 proteins; Polysaccharide Lyases (PL) in 1 proteins; Carbohydrate Esterases (CE) in 3 proteins; Carbohydrate-Binding Modules (CBM) in 11 proteins

GH1 (6): AB8W23_15905 [XDY65139.1]; AB8W23_21125 [XDY68060.1]; AB8W23_18290 [XDY65562.1]; AB8W23_08185 [XDY67442.1]; AB8W23_01425 [XDY66237.1]; AB8W23_07945 [XDY67399.1]
GH2 (1): AB8W23_20315 [XDY65917.1]
GH3 (3): AB8W23_11285 (BglX) [XDY64313.1]; AB8W23_16260 [XDY65197.1]; AB8W23_16905 (NagZ) [XDY65316.1]
GH4 (3): AB8W23_04365 [XDY66748.1]; AB8W23_09510 [XDY67916.1]; AB8W23_16300 [XDY65204.1]
GH8 (1): AB8W23_05150 (BcsZ) [XDY66888.1]
GH13 (7): AB8W23_07165 (TreC) [XDY67256.1]; AB8W23_15295 [XDY65029.1]; AB8W23_19060 [XDY65693.1]; AB8W23_14230 [XDY64834.1]; AB8W23_21565 (TreY) [XDY68046.1]; AB8W23_03385 [XDY66571.1]; AB8W23_19065 [XDY65694.1]
GH15 (1): AB8W23_20255 [XDY65906.1]
GH18+CBM5 (1): AB8W23_01005 [XDY66163.1]
GH19 (1): AB8W23_12170 [XDY64469.1]
GH19+CBM73 (1): AB8W23_20960 [XDY66024.1]
GH20 (1): AB8W23_18805 [XDY65651.1]
GH23 (2): AB8W23_07405 (MltC) [XDY67898.1]; AB8W23_13560 (EmtA) [XDY64721.1]
GH23+CBM50+CBM50 (1): AB8W23_20825 (MltD) [XDY66003.1]
GH24 (3): AB8W23_10335 [XDY67808.1]; AB8W23_13340 [XDY64679.1]; AB8W23_01625 [XDY66270.1]
GH31 (2): AB8W23_18130 [XDY65531.1]; AB8W23_03885 [XDY66663.1]
GH32 (1): AB8W23_01915 [XDY66327.1]
GH36 (1): AB8W23_04820 [XDY66829.1]
GH37 (2): AB8W23_14990 [XDY64971.1]; AB8W23_13580 (TreA) [XDY64725.1]
GH42 (1): AB8W23_01475 [XDY66247.1]
GH43 (1): AB8W23_00550 [XDY68007.1]
GH51 (1): AB8W23_15545 [XDY65073.1]
GH53 (1): AB8W23_01480 [XDY66248.1]
GH65 (1): AB8W23_14265 [XDY64841.1]
GH73 (1): AB8W23_17045 (FlgJ) [XDY65344.1]
GH77 (1): AB8W23_05580 (MalQ) [XDY66966.1]
GH102 (1): AB8W23_08330 (MltA) [XDY67468.1]
GH103 (1): AB8W23_08660 (MltB) [XDY67529.1]
GH105 (1): AB8W23_12660 [XDY64552.1]
GH108 (2): AB8W23_01015 [XDY66165.1]; AB8W23_04565 (TssI) [XDY66786.1]
GH186 (2): AB8W23_14600 [XDY64903.1]; AB8W23_17195 (MdoG) [XDY67972.1]
GHnc (3): AB8W23_03380 [XDY66570.1]; AB8W23_04380 [XDY66751.1]; AB8W23_16955 (YceG) [XDY65326.1]
GT1 (1): AB8W23_07490 [XDY67315.1]
GT2 (13): AB8W23_03670 [XDY66622.1]; AB8W23_13490 [XDY64707.1]; AB8W23_15025 [XDY64977.1]; AB8W23_11660 [XDY64382.1]; AB8W23_11585 (WcaE) [XDY64368.1]; AB8W23_11565 (WcaA) [XDY64365.1]; AB8W23_17190 (MdoH) [XDY65370.1]; AB8W23_03685 [XDY66625.1]; AB8W23_03465 [XDY66585.1]; AB8W23_01180 [XDY66193.1]; AB8W23_11685 [XDY64386.1]; AB8W23_03600 [XDY66609.1]; AB8W23_10435 [XDY67826.1]
GT4 (7): AB8W23_11575 (WcaC) [XDY64366.1]; AB8W23_03635 [XDY66616.1]; AB8W23_03645 [XDY66618.1]; AB8W23_11610 (WcaI) [XDY64372.1]; AB8W23_11640 (WcaL) [XDY64378.1]; AB8W23_03665 [XDY67873.1]; AB8W23_03660 [XDY66621.1]
GT5 (1): AB8W23_05530 (GlgA) [XDY66956.1]
GT9 (4): AB8W23_03655 (RfaQ) [XDY66620.1]; AB8W23_03625 (RfaF) [XDY66614.1]; AB8W23_03630 (RfaC) [XDY66615.1]; AB8W23_03675 [XDY66623.1]
GT14 (1): AB8W23_11680 [XDY64385.1]
GT20 (2): AB8W23_12550 (OtsA) [XDY64533.1]; AB8W23_05280 [XDY66911.1]
GT26 (1): AB8W23_03030 (WecG) [XDY67866.1]
GT28 (1): AB8W23_00695 (MurG) [XDY66109.1]
GT30 (1): AB8W23_03680 (WaaA) [XDY66624.1]
GT35 (2): AB8W23_05575 (MalP) [XDY66965.1]; AB8W23_05535 (GlgP) [XDY66957.1]
GT41 (1): AB8W23_12335 [XDY64498.1]
GT51 (4): AB8W23_05680 (MrcA) [XDY66986.1]; AB8W23_00385 (MrcB) [XDY66057.1]; AB8W23_09525 (PbpC) [XDY67917.1]; AB8W23_02260 (MtgA) [XDY67859.1]
GT56 (1): AB8W23_03040 [XDY66515.1]
GT107+GT107 (1): AB8W23_01165 [XDY66190.1]
GT112 (1): AB8W23_16185 [XDY65184.1]
GT119 (2): AB8W23_18980 (MrdB) [XDY65679.1]; AB8W23_00700 (FtsW) [XDY66110.1]
GT120 (1): AB8W23_03035 (WzyE) [XDY66514.1]
GT121 (2): AB8W23_07025 [XDY67230.1]; AB8W23_03640 [XDY66617.1]
PL22 (1): AB8W23_08120 [XDY67429.1]
CE8 (1): AB8W23_18435 [XDY65590.1]
CE9 (1): AB8W23_18835 (NagA) [XDY65657.1]
CE11 (1): AB8W23_00665 (LpxC) [XDY66103.1]
CBM34+GH13 (1): AB8W23_19940 (MalZ) [XDY65849.1]
CBM48+GH13 (3): AB8W23_21560 (TreZ) [XDY68045.1]; AB8W23_05520 (GlgX) [XDY66954.1]; AB8W23_21570 (GlgX) [XDY68047.1]
CBM50 (3): AB8W23_12710 (LysM) [XDY64561.1]; AB8W23_12785 (MepM) [XDY64575.1]; AB8W23_08010 (ActS) [XDY67903.1]
CBMnc+GH13 (1): AB8W23_05515 (GlgB) [XDY66953.1]